Butanoate metabolism - Halobacteroides halobius
KEGG pathway hhl00650
Organism: Halobacteroides halobius (Prokaryotes > Bacteria > Clostridia > Halobacteroides)
Projected from a reference pathway through KEGG orthologs, so not all of it need apply to this organism.
Class: Metabolism > Carbohydrate metabolism

[Reactions]
Acetyl-CoA <=> Acetoacetyl-CoA. 2 Acetyl-CoA <=> CoA + Acetoacetyl-CoA (R00238, EC 2.3.1.9). Catalysed by acetyl-CoA C-acetyltransferase: Halha_0240.
Pyruvate => Acetyl-CoA. Acetyl-CoA + Formate <=> CoA + Pyruvate (R00212, EC 2.3.1.54). Catalysed by formate C-acetyltransferase: Halha_2594.
Pyruvate => (S)-2-Acetolactate. (S)-2-Acetolactate + CO2 <=> 2 Pyruvate (R00226, EC 2.2.1.6). Catalysed by acetolactate synthase I/II/III large subunit: Halha_0243; acetolactate synthase I/III small subunit: Halha_0244.
Pyruvate => Acetyl-CoA. 2 Reduced ferredoxin + Acetyl-CoA + CO2 + 2 H+ <=> 2 Oxidized ferredoxin + Pyruvate + CoA (R01196, EC 1.2.7.1). Catalysed by pyruvate ferredoxin oxidoreductase alpha subunit: Halha_0053; pyruvate ferredoxin oxidoreductase beta subunit: Halha_0054; pyruvate ferredoxin oxidoreductase delta subunit: Halha_0052; pyruvate ferredoxin oxidoreductase gamma subunit: Halha_0051; pyruvate-ferredoxin/flavodoxin oxidoreductase: Halha_0049.
Butanal => Butanoyl-CoA. Butanal + CoA + NAD+ <=> Butanoyl-CoA + NADH + H+ (R01172, EC 1.2.1.10). Catalysed by acetaldehyde dehydrogenase / alcohol dehydrogenase: Halha_0037, Halha_1027.

[Compounds on the reference map, across all species]
Pyruvate; Acetyl-CoA; L-Glutamate; 2-Oxoglutarate; Succinate; Succinyl-CoA; Fumarate; Methanol; Butanoyl-CoA; Acetoacetate; Acetone; Succinate semialdehyde; Butanoic acid; Acetoacetyl-CoA; 4-Aminobutanoate; (S)-3-Hydroxy-3-methylglutaryl-CoA; (R)-Malate; Diacetyl; (R)-Acetoin; Crotonoyl-CoA; 4-Hydroxybutanoic acid; (R)-3-Hydroxybutanoate; (S)-3-Hydroxybutanoyl-CoA; Maleic acid; Butanal; (S)-Acetoin; Propan-2-ol; Vinylacetyl-CoA; Glutaconyl-1-CoA; Butanoylphosphate; 2-Hydroxyglutarate; (R,R)-Butane-2,3-diol; (S,S)-Butane-2,3-diol; 2-Hydroxyglutaryl-CoA; (R)-3-Hydroxybutanoyl-CoA; (R)-3-((R)-3-Hydroxybutanoyloxy)butanoate; (S)-2-Acetolactate; 1-Butanol; Poly-beta-hydroxybutyrate; 3-Butynoate; 3-Butyn-1-al; 3-Butyn-1-ol; 4-Hydroxybutyryl-CoA; Methyl acetate; meso-2,3-Butanediol; Propane; Butane

[Related pathways]
Glycolysis / Gluconeogenesis; Citrate cycle (TCA cycle); Alanine, aspartate and glutamate metabolism; Arginine and proline metabolism; Pyruvate metabolism; Vitamin B6 metabolism
